Photorespiration

Organism: Glycine soja
Source: Plant Reactome R-GSO-1119312; GO: photorespiration (GO:0009853)

Inferred computationally, by protein orthology, from the curated rice pathway; names of forms and residue numbers follow that pathway's proteins.

Parent pathway: Metabolism and regulation

Steps (the source gives no order; links and order are inferred where one step's product is used by another):

1. glycolate+O2 -> glyoxylate+H2O2
Reaction: glycolate => glyoxylate
Takes place in: peroxisomal matrix
Catalysed by: Homologues of Glycolate oxidase, (S)-2-hydroxy-acid oxidase activity (EC 1.1.3.15)
Where:
  Homologues of Glycolate oxidase = any of LOC114422159, LOC114388119
Next: step 4, step 2

2. serine+glyoxylate -> glycine+hydroxypyruvate
Reaction: L-Ser + glyoxylate => hydroxypyruvate + Gly
Takes place in: peroxisomal matrix
Catalysed by: Homologues of SGAT, L-serine:glyoxylate transaminase activity (EC 2.6.1.45)
Where:
  L-Ser = L-serine
  hydroxypyruvate = 3-hydroxypyruvic acid
  Gly = glycine
  Homologues of SGAT = any of LOC114423302, LOC114396764
Next: step 3

3. hydroxypyruvate+NADH -> glycerate+NAD+
Reaction: hydroxypyruvate + NADH => glycerate + NAD+
Takes place in: peroxisomal matrix
Catalysed by: Homologues of HPR, hydroxypyruvate reductase (NADH) activity (EC 1.1.1.29)
Where:
  glycerate = D-glyceric acid
  Homologues of HPR = any of LOC114369623, LOC114402970

4. glyoxylate+glutamate -> glycine+alpha-ketoglutarate
Reaction: L-Glu + glyoxylate => Gly + 2OG
Takes place in: peroxisomal matrix
Catalysed by: Homologues of GGAT, glycine:2-oxoglutarate transaminase activity (EC 2.6.1.4)
Where:
  L-Glu = L-glutamic acid
  2OG = 2-oxoglutarate(2-)
  Homologues of GGAT = any of LOC114380572, LOC114409594

5. D-ribulose-1,5-bisphosphate+O2 -> 2-phosphoglycolate+3-phosphoglycerate
Reaction: D-ribulose-1,5-bisphosphate + O2 => 2-phosphoglycolate + 3PG
Takes place in: chloroplast
Catalysed by: RuBisCO, ribulose-bisphosphate carboxylase activity (EC 4.1.1.39)
Where:
  D-ribulose-1,5-bisphosphate = D-ribose 1,5-bisphosphate
  2-phosphoglycolate = 2-phosphoglycolic acid
  3PG = 3-phosphonato-D-glycerate(3-)
  RuBisCO = complex of rbcS, Ghost homologue of rbcL
  rbcS = any of Homologues of rbcS, LOC114381256
  Homologues of rbcS = any of LOC114381856, LOC114399962, LOC114400512
Next: step 6

6. 2-phosphoglycolate+H2O -> glycolate+phosphate
Reaction: 2-phosphoglycolate + H2O => glycolate + phosphate
Takes place in: chloroplast
Catalysed by: LOC114368909, phosphoglycolate phosphatase activity (EC 3.1.3.18)
Where:
  glycolate = glycolic acid

7. glycine+5,10-CH2-THF -> serine+THF
Reaction: Gly + 5,10-methylene-THF => L-Ser + THF
Takes place in: mitochondrial matrix
Where:
  5,10-methylene-THF = (6R)-5,10-methylenetetrahydrofolate(2-)
  THF = (6S)-5,6,7,8-tetrahydrofolate(2-)
Next: step 8

8. glycine+NAD+THF -> 5,10-ch2-THF+CO2+NH3+NADH
Reaction: Gly + NAD+ + THF => 5,10-methylene-THF + CO2 + NADH + NH3
Takes place in: mitochondrial matrix
Catalysed by: GDC, glycine dehydrogenase (decarboxylating) activity (EC 1.4.4.2)
Where:
  GDC = complex of Homologues of GDC-H, Homologues of 2-oxoglutarate dehydrogenase, Ghost homologue of GDC-P, Homologues of GDC-T
  Homologues of GDC-H = any of LOC114419784, LOC114401680, LOC114403751
  Homologues of 2-oxoglutarate dehydrogenase = any of LOC114392256, LOC114419928
  Homologues of GDC-T = any of LOC114367918, LOC114393256, LOC114388631, LOC114420185
Next: step 7

9. glycerate+ATP -> 3-phosphoglycerate+ADP
Reaction: glycerate + ATP => ADP + 3PG
Takes place in: chloroplast

Genes (22): LOC114367918, LOC114368909, LOC114369623, LOC114380572, LOC114381256, LOC114381856, LOC114388119, LOC114388631, LOC114392256, LOC114393256, LOC114396764, LOC114399962, LOC114400512, LOC114401680, LOC114402970, LOC114403751, LOC114409594, LOC114419784, LOC114419928, LOC114420185, LOC114422159, LOC114423302